Pathway: Riboflavin metabolism - Acidipropionibacterium virtanenii
KEGG pathway acij00740
Organism: Acidipropionibacterium virtanenii (Prokaryotes > Bacteria > Actinomycetota > Acidipropionibacterium)
Derived from the reference map by orthology, which does not show that the pathway is active here.
Class: Metabolism > Metabolism of cofactors and vitamins

## Riboflavin biosynthesis, plants and bacteria, GTP => riboflavin/FMN/FAD (module M00125, partly present)
(1) GTP => 2,5-Diamino-6-(5-phospho-D-ribosylamino)pyrimidin-4(3H)-one. GTP + 4 H2O <=> Formate + 2,5-Diamino-6-(5-phospho-D-ribosylamino)pyrimidin-4(3H)-one + 2 Orthophosphate (R00425, EC 3.5.4.25). Catalysed by 3,4-dihydroxy 2-butanone 4-phosphate synthase / GTP cyclohydrolase II: ribBA (JS278_01042).
(2) 2,5-Diamino-6-(5-phospho-D-ribosylamino)pyrimidin-4(3H)-one => 5-Amino-6-(5'-phosphoribosylamino)uracil. 2,5-Diamino-6-(5-phospho-D-ribosylamino)pyrimidin-4(3H)-one + H2O <=> 5-Amino-6-(5'-phosphoribosylamino)uracil + Ammonia (R03459, EC 3.5.4.26). Catalysed by diaminohydroxyphosphoribosylaminopyrimidine deaminase / 5-amino-6-(5-phosphoribosylamino)uracil reductase: ribD (JS278_01040).
(3) 5-Amino-6-(5'-phosphoribosylamino)uracil => 5-Amino-6-(5'-phospho-D-ribitylamino)uracil. 5-Amino-6-(5'-phospho-D-ribitylamino)uracil + NADP+ <=> 5-Amino-6-(5'-phosphoribosylamino)uracil + NADPH + H+ (R03458, EC 1.1.1.193). Catalysed by diaminohydroxyphosphoribosylaminopyrimidine deaminase / 5-amino-6-(5-phosphoribosylamino)uracil reductase: ribD.
(4) 5-Amino-6-(5'-phospho-D-ribitylamino)uracil => 5-Amino-6-(1-D-ribitylamino)uracil. Reaction R07280. No gene is listed for this step.
(5) New starting compound: D-Ribulose 5-phosphate => L-3,4-Dihydroxybutan-2-one 4-phosphate. D-Ribulose 5-phosphate <=> L-3,4-Dihydroxybutan-2-one 4-phosphate + Formate (R07281, EC 4.1.99.12). Catalysed by 3,4-dihydroxy 2-butanone 4-phosphate synthase / GTP cyclohydrolase II: ribBA.
(6) 5-Amino-6-(1-D-ribitylamino)uracil + L-3,4-Dihydroxybutan-2-one 4-phosphate => 6,7-Dimethyl-8-(D-ribityl)lumazine. 5-Amino-6-(1-D-ribitylamino)uracil + L-3,4-Dihydroxybutan-2-one 4-phosphate <=> 6,7-Dimethyl-8-(D-ribityl)lumazine + 2 H2O + Orthophosphate (R04457, EC 2.5.1.78). Catalysed by 6,7-dimethyl-8-ribityllumazine synthase: ribH (JS278_01043).
(7) 6,7-Dimethyl-8-(D-ribityl)lumazine => Riboflavin. 2 6,7-Dimethyl-8-(D-ribityl)lumazine <=> Riboflavin + 5-Amino-6-(1-D-ribitylamino)uracil (R00066, EC 2.5.1.9). Catalysed by riboflavin synthase: ribE (JS278_01041).
(8) Riboflavin => FMN. ATP + Riboflavin <=> ADP + FMN (R00549, EC 2.7.1.26). Catalysed by riboflavin kinase / FMN adenylyltransferase: ribF (JS278_01321).
(9) FMN => FAD. ATP + FMN <=> Diphosphate + FAD (R00161, EC 2.7.7.2). Catalysed by riboflavin kinase / FMN adenylyltransferase: ribF.

## Further reactions
  FMN => Reduced FMN. Reduced FMN + NADP+ <=> FMN + NADPH + H+ (R05706, EC 1.5.1.38). Catalysed by FMN reductase: msuE (JS278_00859).
